phosphatidylinositol mannoside biosynthesis in Laminaria digitata
Subsystem of phaeogem Laminaria digitata MALE, a genome-scale metabolic model of Laminaria digitata. It holds 3 reactions and 2 genes.

1. GDP mannose-phosphatidyl-myo-inositol alpha-mannosyltransferase (2.4.1.57-RXN)
   GDP-α-D-mannose + a 1-phosphatidyl-1D-myo-inositol -> a 2-O-(α-D-mannosyl)-1-phosphatidyl-1D-myo-inositol + GDP + H+  (cytosol)
   Genes: L_digitata_M_contig39595_1_1

2. RXN-18607
   GDP-α-D-mannose + a 2-O-(α-D-mannosyl)-1-phosphatidyl-1D-myo-inositol -> a 2,6-di-O-(α-D-mannosyl)-1-phosphatidyl-1D-myo-inositol + GDP + H+  (cytosol)
   Genes: L_digitata_M_contig39565_2_1

3. RXN-18610
   GDP-α-D-mannose + a 2-O-(6-O-acyl-α-D-mannosyl)-1-phosphatidyl-1D-myo-inositol -> a 2-O-(6-O-acyl-α-D-mannosyl)-6-O-(α-D-mannosyl)-1-phosphatidyl-1D-myo-inositol + GDP + H+  (cytosol)
   Genes: L_digitata_M_contig39565_2_1

Genes: L_digitata_M_contig39595_1_1, L_digitata_M_contig39565_2_1